RNA processing > RNA surveillance > exosome complex > associated co-factor activities > exoribonuclease (Dis3/RRP44)
Coffea canephora, MapMan bin assignment (PLAZA 5.0)

Identifier: 16.4.1.2.2
Parent bin: RNA processing > RNA surveillance > exosome complex > associated co-factor activities

Genes assigned to this bin (1):
- Cc07_g12000
